One subsystem of EMBL GEMs Macrococcus canis KM45013, a genome-scale metabolic model of Macrococcus canis KM45013: 11 reactions and 4 genes.
The model file names no subsystems; reactions are grouped by the subsystem or pathway that their identifiers have in BiGG, VMH, KEGG or MetaCyc, so a group may be only a fragment of its pathway.

1. 3  nucleotidase  3  AMP, EC 3.1.3.6
   H2O + 3'-AMP -> Adenosine + Phosphate  (cytosol)
   Genes: MCCS_RS10060

2. 3  nucleotidase  3  UMP, EC 3.1.3.6
   H2O + 3'-UMP -> Phosphate + Uridine  (cytosol)
   Genes: MCCS_RS10060

3. 3  nucleotidase  3  cMP, EC 3.1.3.6
   H2O + 3'-cmp -> Cytidine + Phosphate  (cytosol)
   Genes: MCCS_RS10060

4. 3  nucleotidase  guanosine 3  phosphate, EC 3.1.3.6
   H2O + 3'-GMP -> Guanosine + Phosphate  (cytosol)
   Genes: MCCS_RS10060

5. Deoxycytidine kinase, EC 2.7.1.145, 2.7.1.213, 2.7.1.74
   ATP + Deoxycytidine -> ADP + DCMP + H+  (cytosol)
   Genes: MCCS_RS11725

6. Deoxyinosine kinase
   ATP + Deoxyinosine -> ADP + DIMP  (cytosol)
   Genes: MCCS_RS11720

7. NAD kinase  GTP, EC 2.7.1.23
   GTP + Nicotinamide adenine dinucleotide -> GDP + H+ + Nicotinamide adenine dinucleotide phosphate  (cytosol)
   Genes: MCCS_RS08680

8. NAD kinase  dATP, EC 2.7.1.23
   DATP + Nicotinamide adenine dinucleotide -> DADP + H+ + Nicotinamide adenine dinucleotide phosphate  (cytosol)
   Genes: MCCS_RS08680

9. NAD kinase  dGTP, EC 2.7.1.23
   DGTP + Nicotinamide adenine dinucleotide -> DGDP + H+ + Nicotinamide adenine dinucleotide phosphate  (cytosol)
   Genes: MCCS_RS08680

10. NAD kinase  dCTP, EC 2.7.1.23
   DCTP + Nicotinamide adenine dinucleotide -> DCDP + H+ + Nicotinamide adenine dinucleotide phosphate  (cytosol)
   Genes: MCCS_RS08680

11. NAD kinase  dTTP, EC 2.7.1.23
   DTTP + Nicotinamide adenine dinucleotide -> DTDP + H+ + Nicotinamide adenine dinucleotide phosphate  (cytosol)
   Genes: MCCS_RS08680

Genes: MCCS_RS10060, MCCS_RS11725, MCCS_RS11720, MCCS_RS08680

Subsystem: Nucleotides and nucleic acids